Biotin metabolism - Enterococcus saccharolyticus
KEGG pathway esy00780
Organism: Enterococcus saccharolyticus (Prokaryotes > Bacteria > Bacilli > Enterococcus)
The steps and any description are KEGG's general ones. This genome's genes are matched to them by orthology.
Only part of this genome's gene assignments is listed here.
Class: Metabolism > Metabolism of cofactors and vitamins

Reactions:
- Malonyl-[acp] methyl ester => 3-Ketoglutaryl-[acp] methyl ester. Malonyl-[acp] methyl ester + Malonyl-[acyl-carrier protein] <=> 3-Ketoglutaryl-[acp] methyl ester + CO2 + Acyl-carrier protein (R10115, EC 2.3.1.179). Catalysed by 3-oxoacyl-[acyl-carrier-protein] synthase II: fabF (ACMHDP_00985), fabF (ACMHDP_02915).
- Enoylglutaryl-[acp] methyl ester => Glutaryl-[acp] methyl ester. Enoylglutaryl-[acp] methyl ester + NADPH + H+ <=> Glutaryl-[acp] methyl ester + NADP+ (R10118, EC 1.3.1.10). Catalysed by enoyl-[acyl-carrier protein] reductase I: fabI (ACMHDP_01630).
- Glutaryl-[acp] methyl ester => 3-Ketopimeloyl-[acp] methyl ester. Glutaryl-[acp] methyl ester + Malonyl-[acyl-carrier protein] <=> 3-Ketopimeloyl-[acp] methyl ester + CO2 + Acyl-carrier protein (R10119, EC 2.3.1.179). Catalysed by 3-oxoacyl-[acyl-carrier-protein] synthase II: fabF.
- Enoylpimeloyl-[acp] methyl ester => Pimeloyl-[acyl-carrier protein] methyl ester. Enoylpimeloyl-[acp] methyl ester + NADPH + H+ <=> Pimeloyl-[acyl-carrier protein] methyl ester + NADP+ (R10122, EC 1.3.1.10). Catalysed by enoyl-[acyl-carrier protein] reductase I: fabI.
